Glycogen biosynthesis in Adonisia turfae CCMR0081

Class: Glycan biosynthesis. Proteins placed by automatic annotation (unreviewed entries).

Member: starch synthase (EC 2.4.1.21). Genes: glgA (DXZ20_23695, A0A6M0RQZ7), glgA (DXZ20_32960, A0A6M0RXC8)
  [(1->4)-alpha-D-glucosyl](n) + ADP-alpha-D-glucose = [(1->4)-alpha-D-glucosyl](n+1) + ADP + H(+) [RHEA:18189]
Other members. Genes: glgB (DXZ20_09745, A0A6M0RIG5), DXZ20_22265 (A0A6M0RPY5)
